Glycosylphosphatidylinositol-anchor biosynthesis in Anopheles christyi

Class: Glycolipid biosynthesis. Proteins placed by automatic annotation (unreviewed entries).

Member: threonine--tRNA ligase (EC 6.1.1.3). Genes: ACHR004753 (A0A182K1W9)
  tRNA(Thr) + L-threonine + ATP = L-threonyl-tRNA(Thr) + AMP + diphosphate + H(+) [RHEA:24624]
Member. Genes: ACHR003288 (A0A182JXQ6)
  [ribosomal protein uS12]-L-proline + 2-oxoglutarate + O2 = [ribosomal protein uS12]-(3S)-3-hydroxy-L-proline + succinate + CO2 [RHEA:54156]
Other members. Genes: ACHR000773 (A0A182JQJ0), ACHR001000 (A0A182JR68), ACHR001076 (A0A182JRE4), ACHR001549 (A0A182JSR7), ACHR002675 (A0A182JVZ3), ACHR003881 (A0A182JZE9), ACHR004455 (A0A182K121), ACHR005504 (A0A182K419), ACHR005825 (A0A182K4Z0), ACHR005864 (A0A182K529), ACHR009525 (A0A182KFI7)
